Pathway: Lipoic acid metabolism - Renibacterium salmoninarum
KEGG pathway rsa00785
Organism: Renibacterium salmoninarum (Prokaryotes > Bacteria > Actinomycetota > Renibacterium)
Projected from a reference pathway through KEGG orthologs, so not all of it need apply to this organism.
Class: Metabolism > Metabolism of cofactors and vitamins

## Lipoic acid biosynthesis, plants and bacteria, octanoyl-ACP => dihydrolipoyl-E2/H (module M00881, complete in this genome)
1. Octanoyl-[acp] => [Lipoyl-carrier protein E2]-N6-octanoyl-L-lysine. Octanoyl-[acp] + Lipoyl-carrier protein E2 <=> [Lipoyl-carrier protein E2]-N6-octanoyl-L-lysine + Acyl-carrier protein (R12427, EC 2.3.1.181). Catalysed by lipoyl(octanoyl) transferase: RSal33209_2442.
2. [Lipoyl-carrier protein E2]-N6-octanoyl-L-lysine => Enzyme N6-(dihydrolipoyl)lysine. [Lipoyl-carrier protein E2]-N6-octanoyl-L-lysine + [Fe-S] cluster scaffold protein carrying a [4Fe-4S]2+ cluster + 2 S-Adenosyl-L-methionine + 2 Reduced [2Fe-2S] ferredoxin + 8 H+ <=> Enzyme N6-(dihydrolipoyl)lysine + [Fe-S] cluster scaffold protein + 2 Hydrogen sulfide + 4 Fe2+ + 2 L-Methionine + 2 5'-Deoxyadenosine + 2 Oxidized [2Fe-2S] ferredoxin (R12423, EC 2.8.1.8). Catalysed by lipoyl synthase: RSal33209_2443.
3. From the substrate of step 1: Octanoyl-[acp] => [Glycine cleavage system H]-N6-octanoyl-L-lysine. Octanoyl-[acp] + Glycine cleavage system H <=> [Glycine cleavage system H]-N6-octanoyl-L-lysine + Acyl-carrier protein (R12428, EC 2.3.1.181). Catalysed by lipoyl(octanoyl) transferase: RSal33209_2442.
4. [Glycine cleavage system H]-N6-octanoyl-L-lysine => Dihydrolipoylprotein. [Glycine cleavage system H]-N6-octanoyl-L-lysine + [Fe-S] cluster scaffold protein carrying a [4Fe-4S]2+ cluster + 2 S-Adenosyl-L-methionine + 2 Reduced [2Fe-2S] ferredoxin + 8 H+ <=> Dihydrolipoylprotein + [Fe-S] cluster scaffold protein + 2 Hydrogen sulfide + 4 Fe2+ + 2 L-Methionine + 2 5'-Deoxyadenosine + 2 Oxidized [2Fe-2S] ferredoxin (R12424, EC 2.8.1.8). Catalysed by lipoyl synthase: RSal33209_2443.

## Glycine cleavage system (module M00621, complete in this genome)
1. Glycine + Lipoylprotein <=> [Protein]-S8-aminomethyldihydrolipoyllysine + CO2 (R03425, EC 1.4.4.2). Catalysed by glycine cleavage system P protein (glycine dehydrogenase): RSal33209_1721.
2. [Protein]-S8-aminomethyldihydrolipoyllysine + Tetrahydrofolate <=> Dihydrolipoylprotein + 5,10-Methylenetetrahydrofolate + Ammonia (R04125, EC 2.1.2.10). Catalysed by glycine cleavage system T protein (aminomethyltransferase): RSal33209_1722.
3. Dihydrolipoylprotein <=> Lipoylprotein. Dihydrolipoylprotein + NAD+ <=> Lipoylprotein + NADH + H+ (R03815, EC 1.8.1.4). Catalysed by dihydrolipoyl dehydrogenase: RSal33209_2431.
4. From the substrate of step 2: Glycine + Tetrahydrofolate => Ammonia + 5,10-Methylenetetrahydrofolate. Glycine + Tetrahydrofolate + NAD+ <=> 5,10-Methylenetetrahydrofolate + Ammonia + CO2 + NADH + H+ (R01221, EC 1.4.1.27). Catalysed by glycine cleavage system P protein (glycine dehydrogenase): RSal33209_1721; dihydrolipoyl dehydrogenase: RSal33209_2431; glycine cleavage system T protein (aminomethyltransferase): RSal33209_1722; glycine cleavage system H protein: RSal33209_1723, RSal33209_2531.

## Further reactions
- Dihydrolipoylprotein => Enzyme N6-(dihydrolipoyl)lysine. Dihydrolipoylprotein + Lipoyl-carrier protein E2 <=> Glycine cleavage system H + Enzyme N6-(dihydrolipoyl)lysine (R12432, EC 2.3.1.204). Catalysed by lipoyl-[GcvH]:protein N-lipoyltransferase: RSal33209_3489.
- Pyruvate + Thiamin diphosphate => 2-(alpha-Hydroxyethyl)thiamine diphosphate. Pyruvate + Thiamin diphosphate <=> 2-(alpha-Hydroxyethyl)thiamine diphosphate + CO2 (R00014, EC 1.2.4.1). Catalysed by pyruvate dehydrogenase E1 component: RSal33209_1106.
- 2-(alpha-Hydroxyethyl)thiamine diphosphate + Enzyme N6-(lipoyl)lysine <=> [Dihydrolipoyllysine-residue acetyltransferase] S-acetyldihydrolipoyllysine + Thiamin diphosphate (R03270, EC 1.2.4.1). Catalysed by pyruvate dehydrogenase E1 component: RSal33209_1106.
- Enzyme N6-(dihydrolipoyl)lysine <=> Enzyme N6-(lipoyl)lysine. Enzyme N6-(dihydrolipoyl)lysine + NAD+ <=> Enzyme N6-(lipoyl)lysine + NADH + H+ (R07618, EC 1.8.1.4). Catalysed by dihydrolipoyl dehydrogenase: RSal33209_2431.
- Links Enzyme N6-(dihydrolipoyl)lysine + 2-Methylpropanoyl-CoA and [Dihydrolipoyllysine-residue (2-methylpropanoyl)transferase] S-(2-methylpropanoyl)dihydrolipoyllysine. 2-Methylpropanoyl-CoA + Enzyme N6-(dihydrolipoyl)lysine <=> CoA + [Dihydrolipoyllysine-residue (2-methylpropanoyl)transferase] S-(2-methylpropanoyl)dihydrolipoyllysine (R02662, EC 2.3.1.168). Catalysed by 2-oxoisovalerate dehydrogenase E2 component (dihydrolipoyl transacylase): RSal33209_2651, RSal33209_0548, RSal33209_0570.
- Links Enzyme N6-(dihydrolipoyl)lysine + (S)-2-Methylbutanoyl-CoA and [Dihydrolipoyllysine-residue (2-methylpropanoyl)transferase] S-(2-methylbutanoyl)dihydrolipoyllysine. (S)-2-Methylbutanoyl-CoA + Enzyme N6-(dihydrolipoyl)lysine <=> CoA + [Dihydrolipoyllysine-residue (2-methylpropanoyl)transferase] S-(2-methylbutanoyl)dihydrolipoyllysine (R03174, EC 2.3.1.168). Catalysed by 2-oxoisovalerate dehydrogenase E2 component (dihydrolipoyl transacylase): RSal33209_2651, RSal33209_0548, RSal33209_0570.
- Links Enzyme N6-(dihydrolipoyl)lysine + 3-Methylbutanoyl-CoA and [Dihydrolipoyllysine-residue (2-methylpropanoyl)transferase] S-(3-methylbutanoyl)dihydrolipoyllysine. 3-Methylbutanoyl-CoA + Enzyme N6-(dihydrolipoyl)lysine <=> CoA + [Dihydrolipoyllysine-residue (2-methylpropanoyl)transferase] S-(3-methylbutanoyl)dihydrolipoyllysine (R04097, EC 2.3.1.168). Catalysed by 2-oxoisovalerate dehydrogenase E2 component (dihydrolipoyl transacylase): RSal33209_2651, RSal33209_0548, RSal33209_0570.
- 2-Oxoglutarate + Thiamin diphosphate => 3-Carboxy-1-hydroxypropyl-ThPP. 2-Oxoglutarate + Thiamin diphosphate <=> 3-Carboxy-1-hydroxypropyl-ThPP + CO2 (R00621, EC 1.2.4.2). Catalysed by multifunctional 2-oxoglutarate metabolism enzyme: RSal33209_1391.
- 3-Carboxy-1-hydroxypropyl-ThPP + Enzyme N6-(lipoyl)lysine <=> [Dihydrolipoyllysine-residue succinyltransferase] S-succinyldihydrolipoyllysine + Thiamin diphosphate (R03316, EC 1.2.4.2). Catalysed by multifunctional 2-oxoglutarate metabolism enzyme: RSal33209_1391.
- Links Thiamin diphosphate + 3-Methyl-2-oxobutanoic acid and 2-Methyl-1-hydroxypropyl-ThPP. 3-Methyl-2-oxobutanoic acid + Thiamin diphosphate <=> 2-Methyl-1-hydroxypropyl-ThPP + CO2 (R07599, EC 1.2.4.4). Catalysed by 2-oxoisovalerate dehydrogenase E1 component subunit alpha: RSal33209_0568, RSal33209_2653, RSal33209_0546, RSal33209_1512; 2-oxoisovalerate dehydrogenase E1 component subunit beta: RSal33209_0547, RSal33209_1511, RSal33209_0569, RSal33209_2652.
- Links 2-Methyl-1-hydroxypropyl-ThPP + Enzyme N6-(lipoyl)lysine and Thiamin diphosphate + [Dihydrolipoyllysine-residue (2-methylpropanoyl)transferase] S-(2-methylpropanoyl)dihydrolipoyllysine. 2-Methyl-1-hydroxypropyl-ThPP + Enzyme N6-(lipoyl)lysine <=> [Dihydrolipoyllysine-residue (2-methylpropanoyl)transferase] S-(2-methylpropanoyl)dihydrolipoyllysine + Thiamin diphosphate (R07600, EC 1.2.4.4). Catalysed by 2-oxoisovalerate dehydrogenase E1 component subunit alpha: RSal33209_0568, RSal33209_2653, RSal33209_0546, RSal33209_1512; 2-oxoisovalerate dehydrogenase E1 component subunit beta: RSal33209_0547, RSal33209_1511, RSal33209_0569, RSal33209_2652.
- Links Thiamin diphosphate + 4-Methyl-2-oxopentanoate and 3-Methyl-1-hydroxybutyl-ThPP. 4-Methyl-2-oxopentanoate + Thiamin diphosphate <=> 3-Methyl-1-hydroxybutyl-ThPP + CO2 (R07601, EC 1.2.4.4). Catalysed by 2-oxoisovalerate dehydrogenase E1 component subunit alpha: RSal33209_0568, RSal33209_2653, RSal33209_0546, RSal33209_1512; 2-oxoisovalerate dehydrogenase E1 component subunit beta: RSal33209_0547, RSal33209_1511, RSal33209_0569, RSal33209_2652.
- Links 3-Methyl-1-hydroxybutyl-ThPP + Enzyme N6-(lipoyl)lysine and Thiamin diphosphate + [Dihydrolipoyllysine-residue (2-methylpropanoyl)transferase] S-(3-methylbutanoyl)dihydrolipoyllysine. 3-Methyl-1-hydroxybutyl-ThPP + Enzyme N6-(lipoyl)lysine <=> [Dihydrolipoyllysine-residue (2-methylpropanoyl)transferase] S-(3-methylbutanoyl)dihydrolipoyllysine + Thiamin diphosphate (R07602, EC 1.2.4.4). Catalysed by 2-oxoisovalerate dehydrogenase E1 component subunit alpha: RSal33209_0568, RSal33209_2653, RSal33209_0546, RSal33209_1512; 2-oxoisovalerate dehydrogenase E1 component subunit beta: RSal33209_0547, RSal33209_1511, RSal33209_0569, RSal33209_2652.
- Links Thiamin diphosphate + (S)-3-Methyl-2-oxopentanoic acid and 2-Methyl-1-hydroxybutyl-ThPP. (S)-3-Methyl-2-oxopentanoic acid + Thiamin diphosphate <=> 2-Methyl-1-hydroxybutyl-ThPP + CO2 (R07603, EC 1.2.4.4). Catalysed by 2-oxoisovalerate dehydrogenase E1 component subunit alpha: RSal33209_0568, RSal33209_2653, RSal33209_0546, RSal33209_1512; 2-oxoisovalerate dehydrogenase E1 component subunit beta: RSal33209_0547, RSal33209_1511, RSal33209_0569, RSal33209_2652.
- Links 2-Methyl-1-hydroxybutyl-ThPP + Enzyme N6-(lipoyl)lysine and Thiamin diphosphate + [Dihydrolipoyllysine-residue (2-methylpropanoyl)transferase] S-(2-methylbutanoyl)dihydrolipoyllysine. 2-Methyl-1-hydroxybutyl-ThPP + Enzyme N6-(lipoyl)lysine <=> [Dihydrolipoyllysine-residue (2-methylpropanoyl)transferase] S-(2-methylbutanoyl)dihydrolipoyllysine + Thiamin diphosphate (R07604, EC 1.2.4.4). Catalysed by 2-oxoisovalerate dehydrogenase E1 component subunit alpha: RSal33209_0568, RSal33209_2653, RSal33209_0546, RSal33209_1512; 2-oxoisovalerate dehydrogenase E1 component subunit beta: RSal33209_0547, RSal33209_1511, RSal33209_0569, RSal33209_2652.
- [Dihydrolipoyllysine-residue succinyltransferase] S-succinyldihydrolipoyllysine => Succinyl-CoA + Enzyme N6-(dihydrolipoyl)lysine. Succinyl-CoA + Enzyme N6-(dihydrolipoyl)lysine <=> CoA + [Dihydrolipoyllysine-residue succinyltransferase] S-succinyldihydrolipoyllysine (R02570, EC 2.3.1.61). Catalysed by multifunctional 2-oxoglutarate metabolism enzyme: RSal33209_1391.
- (R)-Lipoate => Lipoyl-AMP. ATP + (R)-Lipoate <=> Diphosphate + Lipoyl-AMP (R07770, EC 6.3.1.20). Catalysed by lipoate---protein ligase: RSal33209_2090.
- Octanoic acid => [Lipoyl-carrier protein E2]-N6-octanoyl-L-lysine. ATP + Octanoic acid + Lipoyl-carrier protein E2 <=> [Lipoyl-carrier protein E2]-N6-octanoyl-L-lysine + AMP + Diphosphate (R12429, EC 6.3.1.20). Catalysed by lipoate---protein ligase: RSal33209_2090.
- (R)-Lipoate => Lipoylprotein. ATP + (R)-Lipoate + Glycine cleavage system H <=> Lipoylprotein + AMP + Diphosphate (R12433, EC 6.3.1.20). Catalysed by lipoate---protein ligase: RSal33209_2090.
- Dihydrolipoate => Dihydrolipoyl-AMP. ATP + Dihydrolipoate <=> Dihydrolipoyl-AMP + Diphosphate (R12434). Catalysed by lipoate---protein ligase: RSal33209_2090.
- (R)-Lipoate => Enzyme N6-(lipoyl)lysine. ATP + (R)-Lipoate + Lipoyl-carrier protein E2 <=> Enzyme N6-(lipoyl)lysine + AMP + Diphosphate (R12449, EC 6.3.1.20). Catalysed by lipoate---protein ligase: RSal33209_2090.

## Modules complete in this genome
- Glycine cleavage system (M00621)
- Lipoic acid biosynthesis, plants and bacteria, octanoyl-ACP => dihydrolipoyl-E2/H (M00881)
